Cell cycle organisation > mitosis and meiosis > meiotic recombination > meiotic crossover > RTR Holliday junction dissolution complex
Sequoiadendron giganteum, MapMan bin assignment (PLAZA 5.0)

Identifier: 13.3.5.5.3
Parent bin: Cell cycle organisation > mitosis and meiosis > meiotic recombination > meiotic crossover
Child terms with annotated genes: Cell cycle organisation > mitosis and meiosis > meiotic recombination > meiotic crossover > RTR Holliday junction dissolution complex > helicase component RecQ4A (1)

Cell cycle organisation > mitosis and meiosis > meiotic recombination > meiotic crossover > RTR Holliday junction dissolution complex > helicase component RecQ4A (1):
SEGI_22596
